# Oxidative phosphorylation - Campylobacter hominis
KEGG pathway cha00190
Organism: Campylobacter hominis (Prokaryotes > Bacteria > Campylobacterota > Campylobacter)
Genes are placed on KEGG's reference pathway by orthology. The organism may not use every step.
Class: Metabolism > Energy metabolism

Reactions:
- Succinate + Quinone => Fumarate + Hydroquinone. Quinone + Succinate <=> Hydroquinone + Fumarate (R02164, EC 1.3.5.1). Catalysed by succinate dehydrogenase flavoprotein subunit: CHAB381_0857; succinate dehydrogenase iron-sulfur subunit: CHAB381_0858; succinate dehydrogenase subunit C: CHAB381_0856.
- Ubiquinone + NADH + H+ => Ubiquinol + NAD+. Ubiquinone + NADH + H+ + 4 H+ <=> Ubiquinol + NAD+ + 4 H+ (R11945, EC 7.1.1.2). Catalysed by NADH-quinone oxidoreductase subunit A: CHAB381_0181; NADH-quinone oxidoreductase subunit B: CHAB381_0182; NADH-quinone oxidoreductase subunit C: CHAB381_0183; NADH-quinone oxidoreductase subunit D: nuoD (CHAB381_0184); NADH-quinone oxidoreductase subunit E: CHAB381_0185; NADH-quinone oxidoreductase subunit F: CHAB381_0186; NADH-quinone oxidoreductase subunit G: CHAB381_0187; NADH-quinone oxidoreductase subunit H: CHAB381_0188; NADH-quinone oxidoreductase subunit I: CHAB381_0189; NADH-quinone oxidoreductase subunit J: nuoJ (CHAB381_0190); NADH-quinone oxidoreductase subunit K: nuoK (CHAB381_0191); NADH-quinone oxidoreductase subunit L: CHAB381_0192; NADH-quinone oxidoreductase subunit M: CHAB381_0193; NADH-quinone oxidoreductase subunit N: CHAB381_0194.

Other genes on the map:
- CHAB381_1624: NADH dehydrogenase ndh [K03885; EC 1.6.5.9]
- petA (CHAB381_1238): ubiquinol-Cytochrome c reductase, iron-sulfur subunit [K00411; EC 7.1.1.8]
- CHAB381_1237: cytochrome B [K00412]
- CHAB381_1236: ubiquinol--CytoChrome c reductase, cytochrome c1 subunit [K00413]
- ccoN (CHAB381_1399): cytochrome c oxidase, Cbb3-type, subunit I [K00404; EC 7.1.1.9]
- ccoO (CHAB381_1398): cytochrome c oxidase, Cbb3-type, subunit II [K00405]
- CHAB381_1397: cytochrome c oxidase, Cbb3-type, CcoQ subunit [K00407]
- CHAB381_1396: Cb-type cytochrome c oxidase subunit iii [K00406]
- cydA (CHAB381_0621): cytochrome D ubiquinol oxidase, subunit I [K00425; EC 7.1.1.7]
- cydB (CHAB381_0620): cytochrome D ubiquinol oxidase, subunit II [K00426; EC 7.1.1.7]
- CHAB381_1235: cytochrome c553 [K08738]
- atpA (CHAB381_0685): ATP synthase F1, alpha subunit [K02111; EC 7.1.2.2, 7.2.2.1]
- atpD (CHAB381_0687): ATP synthase F1, beta subunit [K02112; EC 7.1.2.2, 7.2.2.1]
- atpG (CHAB381_0686): ATP synthase F1, gamma subunit [K02115]
- atpH (CHAB381_0684): ATP synthase F1, delta subunit [K02113]
- atpC (CHAB381_0688): ATP synthase F1, epsilon subunit [K02114]
- atpB (CHAB381_0723): ATP synthase F0, A subunit [K02108]
- CHAB381_0682: ATP synthase subunit B [K02109]
- CHAB381_0683: ATP synthase subunit B [K02109]
- CHAB381_0646: ATP synthase C chain (Lipid-binding protein)(Dicyclohexylcarbodiimide-binding protein) [K02110]
- ppa (CHAB381_0294): inorganic diphosphatase [K01507; EC 3.6.1.1]
- ppk (CHAB381_1724): polyphosphate kinase [K00937; EC 2.7.4.1]
- CHAB381_0981: polyphosphate kinase 2 [K22468; EC 2.7.4.34]

Modules complete in this genome:
- Cytochrome c oxidase, cbb3-type (M00156)
- NADH:quinone oxidoreductase, prokaryotes (M00144)
- Cytochrome bc1 complex respiratory unit (M00151)
- F-type ATPase, prokaryotes and chloroplasts (M00157)
